A KEGG organism pathway
Organism: Lacticaseibacillus parahuelsenbergensis (Prokaryotes > Bacteria > Bacilli > Lacticaseibacillus)
Derived from the reference map by orthology, which does not show that the pathway is active here.
Only part of this genome's gene assignments is listed here.

Reaction sequence 1
(1) ADP => dADP. dADP + Thioredoxin disulfide + H2O <=> Thioredoxin + ADP (R02017, EC 1.17.4.1). Catalysed by ribonucleoside-diphosphate reductase alpha chain: nrdE (LACPH_001363); ribonucleoside-diphosphate reductase beta chain: nrdF (LACPH_001364).
(2) dADP => dATP. ATP + dADP <=> ADP + dATP (R01137, EC 2.7.4.6). Catalysed by nucleoside-diphosphate kinase: ndk (LACPH_000682).
(3) New starting compound: GDP => dGDP. dGDP + Thioredoxin disulfide + H2O <=> GDP + Thioredoxin (R02019, EC 1.17.4.1). Catalysed by ribonucleoside-diphosphate reductase alpha chain: nrdE; ribonucleoside-diphosphate reductase beta chain: nrdF.
(4) dGDP => dGTP. ATP + dGDP <=> ADP + dGTP (R01857, EC 2.7.4.6). Catalysed by nucleoside-diphosphate kinase: ndk.
(5) New starting compound: CDP => dCDP. dCDP + Thioredoxin disulfide + H2O <=> Thioredoxin + CDP (R02024, EC 1.17.4.1). Catalysed by ribonucleoside-diphosphate reductase alpha chain: nrdE; ribonucleoside-diphosphate reductase beta chain: nrdF.
(6) dCDP <=> dCTP. ATP + dCDP <=> ADP + dCTP (R02326, EC 2.7.4.6). Catalysed by nucleoside-diphosphate kinase: ndk.
(7) New starting compound: UDP => dUDP. dUDP + Thioredoxin disulfide + H2O <=> Thioredoxin + UDP (R02018, EC 1.17.4.1). Catalysed by ribonucleoside-diphosphate reductase alpha chain: nrdE; ribonucleoside-diphosphate reductase beta chain: nrdF.
(8) dUDP <=> dUTP. ATP + dUDP <=> ADP + dUTP (R02331, EC 2.7.4.6). Catalysed by nucleoside-diphosphate kinase: ndk.

Reaction sequence 2 (genes listed for only part of it)
(1) UDP => dUDP. Reaction R02018 (nrdE, nrdF), as in step 7 of reaction sequence 1.
(2) dUDP <=> dUTP. Reaction R02331 (ndk), as in step 8 of reaction sequence 1.
(3) dUTP => dUMP. Reaction R02100.
(4) dUMP => dTMP. Reaction R02101 or R06613.
(5) dTMP => dTDP. ATP + dTMP <=> ADP + dTDP (R02094, EC 2.7.4.9). Catalysed by dTMP kinase: tmk (LACPH_002072).
(6) dTDP <=> dTTP. ATP + dTDP <=> ADP + dTTP (R02093, EC 2.7.4.6). Catalysed by nucleoside-diphosphate kinase: ndk.

Reaction sequence 3 (genes listed for only part of it)
(1) UMP <=> UDP. ATP + UMP <=> ADP + UDP (R00158, EC 2.7.4.22). Catalysed by uridylate kinase: pyrH (LACPH_001462).
(2) UDP <=> UTP. ATP + UDP <=> ADP + UTP (R00156, EC 2.7.4.6). Catalysed by nucleoside-diphosphate kinase: ndk.
(3) UTP => CTP. Reaction R00571 or R00573.
(4) CTP <=> CDP. ATP + CDP <=> ADP + CTP (R00570, EC 2.7.4.6). Catalysed by nucleoside-diphosphate kinase: ndk.

Further reactions
L-Glutamine => Carbamoyl phosphate. 2 ATP + L-Glutamine + HCO3- + H2O <=> 2 ADP + Orthophosphate + L-Glutamate + Carbamoyl phosphate (R00575, EC 6.3.5.5). Catalysed by carbamoyl-phosphate synthase large subunit: carB (LACPH_001347).
Orotate + 5-Phospho-alpha-D-ribose 1-diphosphate <=> Orotidine 5'-phosphate. Orotidine 5'-phosphate + Diphosphate <=> Orotate + 5-Phospho-alpha-D-ribose 1-diphosphate (R01870, EC 2.4.2.10). Catalysed by orotate phosphoribosyltransferase: pyrE (LACPH_001344).
Orotidine 5'-phosphate => UMP. Orotidine 5'-phosphate <=> UMP + CO2 (R00965, EC 4.1.1.23). Catalysed by orotidine-5'-phosphate decarboxylase: pyrF (LACPH_001345).
Uracil => UMP. UMP + Diphosphate <=> Uracil + 5-Phospho-alpha-D-ribose 1-diphosphate (R00966, EC 2.4.2.9). Catalysed by uracil phosphoribosyltransferase: upp (LACPH_001084); pyrimidine operon attenuation protein / uracil phosphoribosyltransferase: pyrR (LACPH_001352).
Uridine => UMP. ATP + Uridine <=> ADP + UMP (R00964, EC 2.7.1.48). Catalysed by uridine kinase: udk (LACPH_001549).
Uridine => UMP. UTP + Uridine <=> UDP + UMP (R00967). Catalysed by uridine kinase: udk.
Uridine => UMP. GTP + Uridine <=> GDP + UMP (R00968, EC 2.7.1.48). Catalysed by uridine kinase: udk.
Uridine => UMP. ITP + Uridine <=> IDP + UMP (R00970). Catalysed by uridine kinase: udk.
Uridine => UMP. dGTP + Uridine <=> dGDP + UMP (R01880). Catalysed by uridine kinase: udk.
Uridine => UMP. dTTP + Uridine <=> dTDP + UMP (R02097). Catalysed by uridine kinase: udk.
Uridine => UMP. dCTP + Uridine <=> dCDP + UMP (R02327). Catalysed by uridine kinase: udk.
Uridine => UMP. dUTP + Uridine <=> dUDP + UMP (R02332). Catalysed by uridine kinase: udk.
dUMP => dUDP. ATP + dUMP <=> ADP + dUDP (R02098, EC 2.7.4.9). Catalysed by dTMP kinase: tmk.
UTP => dUTP. dUTP + Thioredoxin disulfide + H2O <=> UTP + Thioredoxin (R02023, EC 1.17.4.2). Catalysed by ribonucleoside-triphosphate reductase (thioredoxin): nrdJ (LACPH_002101).
UTP => dUTP. UTP + Formate <=> dUTP + CO2 + H2O (R11635, EC 1.1.98.6). Catalysed by ribonucleoside-triphosphate reductase (formate): nrdD (LACPH_000134).
Cytidine => CMP. ATP + Cytidine <=> ADP + CMP (R00513, EC 2.7.1.48). Catalysed by uridine kinase: udk.
Cytidine => CMP. UTP + Cytidine <=> UDP + CMP (R00516). Catalysed by uridine kinase: udk.
CMP <=> CDP. ATP + CMP <=> ADP + CDP (R00512, EC 2.7.4.25). Catalysed by CMP/dCMP kinase: cmk (LACPH_001280).
dCMP <=> dCDP. ATP + dCMP <=> ADP + dCDP (R01665, EC 2.7.4.25). Catalysed by CMP/dCMP kinase: cmk.
2'-Deoxy-5-hydroxymethylcytidine-5'-diphosphate => 2'-Deoxy-5-hydroxymethylcytidine-5'-triphosphate. 2'-Deoxy-5-hydroxymethylcytidine-5'-diphosphate + ATP <=> 2'-Deoxy-5-hydroxymethylcytidine-5'-triphosphate + ADP (R00139, EC 2.7.4.6). Catalysed by nucleoside-diphosphate kinase: ndk.
Cytidine => CMP. GTP + Cytidine <=> GDP + CMP (R00517, EC 2.7.1.48). Catalysed by uridine kinase: udk.
Cytidine => CMP. dATP + Cytidine <=> dADP + CMP (R01548). Catalysed by uridine kinase: udk.
Cytidine => CMP. dGTP + Cytidine <=> dGDP + CMP (R02091). Catalysed by uridine kinase: udk.
Cytidine => CMP. dCTP + Cytidine <=> dCDP + CMP (R02371). Catalysed by uridine kinase: udk.
Cytidine => CMP. dUTP + Cytidine <=> dUDP + CMP (R02372). Catalysed by uridine kinase: udk.
CTP => dCTP. dCTP + Thioredoxin disulfide + H2O <=> CTP + Thioredoxin (R02022, EC 1.17.4.2). Catalysed by ribonucleoside-triphosphate reductase (thioredoxin): nrdJ.
CTP => dCTP. CTP + Formate <=> dCTP + CO2 + H2O (R11636, EC 1.1.98.6). Catalysed by ribonucleoside-triphosphate reductase (formate): nrdD.

The pathway described above: Pyrimidine metabolism - Lacticaseibacillus parahuelsenbergensis
KEGG pathway lpah00240
Class: Metabolism > Nucleotide metabolism

Modules complete in this genome
Deoxyribonucleotide biosynthesis, ADP/GDP/CDP/UDP => dATP/dGTP/dCTP/dUTP (M00053)
Pyrimidine deoxyribonucleotide biosynthesis, UDP => dTTP (M00938)
